L-tryptophan biosynthesis in Nonomuraea maritima

Class: Amino-acid biosynthesis. Proteins placed by automatic annotation (unreviewed entries).

Sub-pathway: L-tryptophan from chorismate
Step 1 of 5: anthranilate synthase (EC 4.1.3.27). Genes: SAMN05421874_12523 (A0A1G9LJW9)
  chorismate + L-glutamine = anthranilate + pyruvate + L-glutamate + H(+) [RHEA:21732]
Step 2 of 5: anthranilate phosphoribosyltransferase (EC 2.4.2.18). Genes: trpD (SAMN05421874_1017, A0A1G8RQ75), trpD (SAMN05421874_102165, A0A1G8UL65)
  N-(5-phospho-beta-D-ribosyl)anthranilate + diphosphate = 5-phospho-alpha-D-ribose 1-diphosphate + anthranilate [RHEA:11768]
Step 3 of 5: phosphoribosylanthranilate isomerase (EC 5.3.1.24). Genes: trpF (SAMN05421874_12537, A0A1G9LJY0)
  N-(5-phospho-beta-D-ribosyl)anthranilate = 1-(2-carboxyphenylamino)-1-deoxy-D-ribulose 5-phosphate [RHEA:21540]
Step 4 of 5: indole-3-glycerol-phosphate synthase (EC 4.1.1.48). Genes: trpC (SAMN05421874_1167, A0A1G9HEM8), trpC (SAMN05421874_12172, A0A1G9JZR3)
  1-(2-carboxyphenylamino)-1-deoxy-D-ribulose 5-phosphate + H(+) = (1S,2R)-1-C-(indol-3-yl)glycerol 3-phosphate + CO2 + H2O [RHEA:23476]
Step 5 of 5: tryptophan synthase (EC 4.2.1.20). Genes: trpB (SAMN05421874_111167, A0A1G9EXI5), trpA (SAMN05421874_111168, A0A1G9EXY0), trpB (SAMN05421874_1168, A0A1G9HEN9), trpA (SAMN05421874_1169, A0A1G9HFD5), SAMN05421874_13922 (A0A1G9QJR0)
  (1S,2R)-1-C-(indol-3-yl)glycerol 3-phosphate + L-serine = D-glyceraldehyde 3-phosphate + L-tryptophan + H2O [RHEA:10532]
